L-proline biosynthesis in Paramicrosporidium saccamoebae

Class: Amino-acid biosynthesis. Proteins placed by automatic annotation (unreviewed entries).

Sub-pathway: L-glutamate 5-semialdehyde from L-ornithine
Step 1 of 1: ornithine aminotransferase (EC 2.6.1.13). Genes: PSACC_00820 (A0A2H9TNI3)
  a 2-oxocarboxylate + L-ornithine = L-glutamate 5-semialdehyde + an L-alpha-amino acid [RHEA:13877]
